Organism: Mahella australiensis 50-1 BON. Proteins placed by automatic annotation (unreviewed entries).

Sub-pathway: UDP from UMP (UMPK route)
Step 1 of 1: UMP kinase (EC 2.7.4.22). Genes: pyrH (Mahau_1912, F4A1N8)
  UMP + ATP = UDP + ADP [RHEA:24400]

Sub-pathway: CTP from UDP
Step 2 of 2: CTP synthase (glutamine hydrolyzing) (EC 6.3.4.2). Genes: pyrG (Mahau_1553, F3ZYY3)
  UTP + L-glutamine + ATP + H2O = CTP + L-glutamate + ADP + phosphate + 2 H(+) [RHEA:26426]
  UTP + NH4(+) + ATP = CTP + ADP + phosphate + 2 H(+) [RHEA:16597]
  L-glutamine + H2O = L-glutamate + NH4(+) [RHEA:15889]

Pathway: CTP biosynthesis via de novo pathway (pyrimidine metabolism) in Mahella australiensis 50-1 BON.
